# Purine metabolism - Pseudomonas glycinae
KEGG pathway pgy00230
Organism: Pseudomonas glycinae (Prokaryotes > Bacteria > other Gammaproteobacteria > Pseudomonas)
Genes are placed on KEGG's reference pathway by orthology. The organism may not use every step.
Class: Metabolism > Nucleotide metabolism

De novo purine biosynthesis, PRPP + glutamine => IMP (module M00048, complete in this genome)
1. 5-Phospho-alpha-D-ribose 1-diphosphate + L-Glutamine => 5-Phosphoribosylamine. 5-Phosphoribosylamine + Diphosphate + L-Glutamate <=> L-Glutamine + 5-Phospho-alpha-D-ribose 1-diphosphate + H2O (R01072, EC 2.4.2.14). Catalysed by amidophosphoribosyltransferase: AWU82_02500.
2. 5-Phosphoribosylamine => 5'-Phosphoribosylglycinamide. ATP + 5-Phosphoribosylamine + Glycine <=> ADP + Orthophosphate + 5'-Phosphoribosylglycinamide (R04144, EC 6.3.4.13). Catalysed by phosphoribosylamine---glycine ligase: AWU82_04780.
3. 5'-Phosphoribosylglycinamide => 5'-Phosphoribosyl-N-formylglycinamide. 10-Formyltetrahydrofolate + 5'-Phosphoribosylglycinamide <=> Tetrahydrofolate + 5'-Phosphoribosyl-N-formylglycinamide (R04325, EC 2.1.2.2). Catalysed by phosphoribosylglycinamide formyltransferase 1: AWU82_01120. Alternatively: Formate + ATP + 5'-Phosphoribosylglycinamide <=> ADP + Orthophosphate + 5'-Phosphoribosyl-N-formylglycinamide (R06974, EC 6.3.1.21). Catalysed by phosphoribosylglycinamide formyltransferase 2: purT (AWU82_18805), purT (AWU82_29295).
4. 5'-Phosphoribosyl-N-formylglycinamide => 2-(Formamido)-N1-(5'-phosphoribosyl)acetamidine. ATP + 5'-Phosphoribosyl-N-formylglycinamide + L-Glutamine + H2O <=> ADP + Orthophosphate + 2-(Formamido)-N1-(5'-phosphoribosyl)acetamidine + L-Glutamate (R04463, EC 6.3.5.3). Catalysed by phosphoribosylformylglycinamidine synthase: AWU82_18875, AWU82_29225.
5. 2-(Formamido)-N1-(5'-phosphoribosyl)acetamidine => Aminoimidazole ribotide. ATP + 2-(Formamido)-N1-(5'-phosphoribosyl)acetamidine <=> ADP + Orthophosphate + Aminoimidazole ribotide (R04208, EC 6.3.3.1). Catalysed by phosphoribosylformylglycinamidine cyclo-ligase: AWU82_01125.
6. Aminoimidazole ribotide => 5-Carboxyamino-1-(5-phospho-D-ribosyl)imidazole. ATP + Aminoimidazole ribotide + HCO3- <=> ADP + Orthophosphate + 5-Carboxyamino-1-(5-phospho-D-ribosyl)imidazole (R07404, EC 6.3.4.18). Catalysed by 5-(carboxyamino)imidazole ribonucleotide synthase: AWU82_06860.
7. 5-Carboxyamino-1-(5-phospho-D-ribosyl)imidazole <=> 1-(5-Phospho-D-ribosyl)-5-amino-4-imidazolecarboxylate (R07405, EC 5.4.99.18). Catalysed by 5-(carboxyamino)imidazole ribonucleotide mutase: purE (AWU82_06855).
8. 1-(5-Phospho-D-ribosyl)-5-amino-4-imidazolecarboxylate <=> 1-(5'-Phosphoribosyl)-5-amino-4-(N-succinocarboxamide)-imidazole. ATP + 1-(5-Phospho-D-ribosyl)-5-amino-4-imidazolecarboxylate + L-Aspartate <=> ADP + Orthophosphate + 1-(5'-Phosphoribosyl)-5-amino-4-(N-succinocarboxamide)-imidazole (R04591, EC 6.3.2.6). Catalysed by phosphoribosylaminoimidazole-succinocarboxamide synthase: AWU82_23245.
9. 1-(5'-Phosphoribosyl)-5-amino-4-(N-succinocarboxamide)-imidazole <=> 1-(5'-Phosphoribosyl)-5-amino-4-imidazolecarboxamide. 1-(5'-Phosphoribosyl)-5-amino-4-(N-succinocarboxamide)-imidazole <=> Fumarate + 1-(5'-Phosphoribosyl)-5-amino-4-imidazolecarboxamide (R04559, EC 4.3.2.2). Catalysed by adenylosuccinate lyase: AWU82_10425.
10. 1-(5'-Phosphoribosyl)-5-amino-4-imidazolecarboxamide => 1-(5'-Phosphoribosyl)-5-formamido-4-imidazolecarboxamide. 10-Formyltetrahydrofolate + 1-(5'-Phosphoribosyl)-5-amino-4-imidazolecarboxamide <=> Tetrahydrofolate + 1-(5'-Phosphoribosyl)-5-formamido-4-imidazolecarboxamide (R04560, EC 2.1.2.3). Catalysed by phosphoribosylaminoimidazolecarboxamide formyltransferase / IMP cyclohydrolase: purH (AWU82_04785).
11. 1-(5'-Phosphoribosyl)-5-formamido-4-imidazolecarboxamide <=> IMP. IMP + H2O <=> 1-(5'-Phosphoribosyl)-5-formamido-4-imidazolecarboxamide (R01127, EC 3.5.4.10). Catalysed by phosphoribosylaminoimidazolecarboxamide formyltransferase / IMP cyclohydrolase: purH.

Adenine ribonucleotide degradation, AMP => Urate (module M00958, complete in this genome)
1. AMP => IMP. Reaction R00181. No gene is listed for this step.
2. IMP => Inosine. IMP + H2O <=> Inosine + Orthophosphate (R01126, EC 3.1.3.5, 3.1.3.-). Catalysed by 5'-nucleotidase: AWU82_24050; 5'/3'-nucleotidase: AWU82_03790; GMP/IMP 5'-nucleotidase: AWU82_21220.
3. From the substrate of step 1: AMP => Adenosine. AMP + H2O <=> Adenosine + Orthophosphate (R00183, EC 3.1.3.5). Catalysed by 5'-nucleotidase: AWU82_24050; 5'/3'-nucleotidase: AWU82_03790.
4. Adenosine => Inosine. Adenosine + H2O <=> Inosine + Ammonia (R01560, EC 3.5.4.4). Catalysed by purine-nucleoside/S-methyl-5'-thioadenosine phosphorylase / adenosine deaminase: AWU82_16325.
5. Inosine <=> Hypoxanthine. Inosine + Orthophosphate <=> Hypoxanthine + alpha-D-Ribose 1-phosphate (R01863, EC 2.4.2.1). Catalysed by purine-nucleoside/S-methyl-5'-thioadenosine phosphorylase / adenosine deaminase: AWU82_16325; purine/pyrimidine-nucleoside phosphorylase: AWU82_23785.
6. Hypoxanthine => Xanthine. Hypoxanthine + NAD+ + H2O <=> Xanthine + NADH + H+ (R01768, EC 1.17.1.4). Catalysed by xanthine dehydrogenase YagR molybdenum-binding subunit: AWU82_18285; xanthine dehydrogenase YagS FAD-binding subunit: AWU82_18280; xanthine dehydrogenase small subunit: xdhA (AWU82_01945); xanthine dehydrogenase large subunit: xdhB (AWU82_01940); xanthine dehydrogenase YagT iron-sulfur-binding subunit: AWU82_18275.
7. Xanthine => Urate. Xanthine + NAD+ + H2O <=> Urate + NADH + H+ (R02103, EC 1.17.1.4). Catalysed by xanthine dehydrogenase YagR molybdenum-binding subunit: AWU82_18285; xanthine dehydrogenase YagS FAD-binding subunit: AWU82_18280; xanthine dehydrogenase small subunit: xdhA; xanthine dehydrogenase large subunit: xdhB; xanthine dehydrogenase YagT iron-sulfur-binding subunit: AWU82_18275.

Guanine ribonucleotide biosynthesis, IMP => GDP,GTP (module M00050, complete in this genome)
1. IMP => Xanthosine 5'-phosphate. IMP + NAD+ + H2O <=> Xanthosine 5'-phosphate + NADH + H+ (R01130, EC 1.1.1.205). Catalysed by IMP dehydrogenase: AWU82_27030.
2. Xanthosine 5'-phosphate => GMP. ATP + Xanthosine 5'-phosphate + Ammonia <=> AMP + Diphosphate + GMP (R01230, EC 6.3.5.2). Catalysed by GMP synthase (glutamine-hydrolysing): guaA (AWU82_27025). Alternatively: ATP + Xanthosine 5'-phosphate + L-Glutamine + H2O <=> AMP + Diphosphate + GMP + L-Glutamate (R01231, EC 6.3.5.2). Catalysed by GMP synthase (glutamine-hydrolysing): guaA.
3. GMP <=> GDP. ATP + GMP <=> ADP + GDP (R00332, EC 2.7.4.8). Catalysed by guanylate kinase: AWU82_07210.
4. GDP <=> GTP. ATP + GDP <=> ADP + GTP (R00330, EC 2.7.4.6). Catalysed by nucleoside-diphosphate kinase: AWU82_27115.

Adenine ribonucleotide biosynthesis, IMP => ADP,ATP (module M00049, complete in this genome)
1. IMP => N6-(1,2-Dicarboxyethyl)-AMP. GTP + IMP + L-Aspartate <=> GDP + Orthophosphate + N6-(1,2-Dicarboxyethyl)-AMP (R01135, EC 6.3.4.4). Catalysed by adenylosuccinate synthase: AWU82_04340.
2. N6-(1,2-Dicarboxyethyl)-AMP => AMP. N6-(1,2-Dicarboxyethyl)-AMP <=> Fumarate + AMP (R01083, EC 4.3.2.2). Catalysed by adenylosuccinate lyase: AWU82_10425.
3. AMP <=> ADP. ATP + AMP <=> 2 ADP (R00127, EC 2.7.4.3). Catalysed by adenylate kinase: AWU82_03355.
4. ADP <=> ATP. ATP + NDP <=> ADP + Nucleoside triphosphate (R00331, EC 2.7.4.6). Catalysed by nucleoside-diphosphate kinase: AWU82_27115.

Deoxyribonucleotide biosynthesis, ADP/GDP/CDP/UDP => dATP/dGTP/dCTP/dUTP (module M00053, complete in this genome)
1. ADP => dADP. dADP + Thioredoxin disulfide + H2O <=> Thioredoxin + ADP (R02017, EC 1.17.4.1). Catalysed by ribonucleoside-diphosphate reductase alpha chain: AWU82_25215; ribonucleoside-diphosphate reductase beta chain: AWU82_25475.
2. dADP <=> dATP. ATP + dADP <=> ADP + dATP (R01137, EC 2.7.4.6). Catalysed by nucleoside-diphosphate kinase: AWU82_27115.
3. New starting compound: GDP => dGDP. dGDP + Thioredoxin disulfide + H2O <=> GDP + Thioredoxin (R02019, EC 1.17.4.1). Catalysed by ribonucleoside-diphosphate reductase alpha chain: AWU82_25215; ribonucleoside-diphosphate reductase beta chain: AWU82_25475.
4. dGDP <=> dGTP. ATP + dGDP <=> ADP + dGTP (R01857, EC 2.7.4.6). Catalysed by nucleoside-diphosphate kinase: AWU82_27115.
5. New starting compound: CDP => dCDP. dCDP + Thioredoxin disulfide + H2O <=> Thioredoxin + CDP (R02024, EC 1.17.4.1). Catalysed by ribonucleoside-diphosphate reductase alpha chain: AWU82_25215; ribonucleoside-diphosphate reductase beta chain: AWU82_25475.
6. dCDP => dCTP. ATP + dCDP <=> ADP + dCTP (R02326, EC 2.7.4.6). Catalysed by nucleoside-diphosphate kinase: AWU82_27115.
7. New starting compound: UDP => dUDP. dUDP + Thioredoxin disulfide + H2O <=> Thioredoxin + UDP (R02018, EC 1.17.4.1). Catalysed by ribonucleoside-diphosphate reductase alpha chain: AWU82_25215; ribonucleoside-diphosphate reductase beta chain: AWU82_25475.
8. dUDP => dUTP. ATP + dUDP <=> ADP + dUTP (R02331, EC 2.7.4.6). Catalysed by nucleoside-diphosphate kinase: AWU82_27115.

Guanine ribonucleotide degradation, GMP => Urate (module M00959, complete in this genome)
1. GMP => Guanosine. GMP + H2O <=> Guanosine + Orthophosphate (R01227, EC 3.1.3.5, 3.1.3.-). Catalysed by 5'-nucleotidase: AWU82_24050; 5'/3'-nucleotidase: AWU82_03790; GMP/IMP 5'-nucleotidase: AWU82_21220.
2. Guanosine <=> Guanine. Guanosine + Orthophosphate <=> Guanine + alpha-D-Ribose 1-phosphate (R02147, EC 2.4.2.1). Catalysed by purine-nucleoside/S-methyl-5'-thioadenosine phosphorylase / adenosine deaminase: AWU82_16325; purine/pyrimidine-nucleoside phosphorylase: AWU82_23785.
3. Guanine => Xanthine. Guanine + H2O <=> Xanthine + Ammonia (R01676, EC 3.5.4.3). Catalysed by guanine deaminase: guaD (AWU82_01930).
4. Xanthine => Urate. Reaction R02103 (AWU82_18285, AWU82_18280, xdhA, xdhB, AWU82_18275), as in step 7 of module M00958.

Purine degradation, xanthine => urea (module M00546, partly present)
1. Xanthine => Urate. Reaction R02103 (AWU82_18285, AWU82_18280, xdhA, xdhB, AWU82_18275), as in step 7 of module M00958.
2. Urate => 5-Hydroxyisourate. Reaction R02106 or R09514. No gene is listed for this step.
3. 5-Hydroxyisourate => 5-Hydroxy-2-oxo-4-ureido-2,5-dihydro-1H-imidazole-5-carboxylate. 5-Hydroxyisourate + H2O <=> 5-Hydroxy-2-oxo-4-ureido-2,5-dihydro-1H-imidazole-5-carboxylate (R06601, EC 3.5.2.17). Catalysed by 5-hydroxyisourate hydrolase: uraH (AWU82_01495), uraH (AWU82_20805).
4. 5-Hydroxy-2-oxo-4-ureido-2,5-dihydro-1H-imidazole-5-carboxylate => (S)-Allantoin. 5-Hydroxy-2-oxo-4-ureido-2,5-dihydro-1H-imidazole-5-carboxylate <=> (S)-Allantoin + CO2 (R06604, EC 4.1.1.97). Catalysed by 2-oxo-4-hydroxy-4-carboxy-5-ureidoimidazoline decarboxylase: uraD (AWU82_01485).
5. (S)-Allantoin <=> Allantoate. (S)-Allantoin + H2O <=> Allantoate (R02425, EC 3.5.2.5). Catalysed by allantoinase: AWU82_01490.
6. Allantoate <=> Urea. Allantoate + H2O <=> (S)-Ureidoglycolate + Urea (R02422, EC 3.5.3.4). Catalysed by allantoicase: alc (AWU82_01480).

Further reactions
  D-Ribose 5-phosphate => 5-Phospho-alpha-D-ribose 1-diphosphate. ATP + D-Ribose 5-phosphate <=> AMP + 5-Phospho-alpha-D-ribose 1-diphosphate (R01049, EC 2.7.6.1). Catalysed by ribose-phosphate pyrophosphokinase: AWU82_27895.
  1-(5'-Phosphoribosyl)-5-amino-4-imidazolecarboxamide <=> 5-Amino-4-imidazolecarboxyamide. 1-(5'-Phosphoribosyl)-5-amino-4-imidazolecarboxamide + Diphosphate <=> 5-Amino-4-imidazolecarboxyamide + 5-Phospho-alpha-D-ribose 1-diphosphate (R04378, EC 2.4.2.7). Catalysed by adenine phosphoribosyltransferase: AWU82_02015.
  AMP => Adenine. AMP + H2O <=> Adenine + D-Ribose 5-phosphate (R00182, EC 3.2.2.4). Catalysed by AMP nucleosidase: amn (AWU82_16845); pyrimidine/purine-5'-nucleotide nucleosidase: AWU82_05555.
  Adenine => Hypoxanthine. Adenine + H2O <=> Hypoxanthine + Ammonia (R01244, EC 3.5.4.2). Catalysed by adenine deaminase: AWU82_05085.
  Hypoxanthine => IMP. IMP + Diphosphate <=> Hypoxanthine + 5-Phospho-alpha-D-ribose 1-diphosphate (R01132, EC 2.4.2.8). Catalysed by hypoxanthine phosphoribosyltransferase: AWU82_27760.
  dAMP <=> dADP. ATP + dAMP <=> ADP + dADP (R01547, EC 2.7.4.3). Catalysed by adenylate kinase: AWU82_03355.
  dAMP <=> Deoxyadenosine. dAMP + H2O <=> Deoxyadenosine + Orthophosphate (R02088, EC 3.1.3.5). Catalysed by 5'-nucleotidase: AWU82_24050; 5'/3'-nucleotidase: AWU82_03790.
  AMP <=> Adenine. AMP + Diphosphate <=> Adenine + 5-Phospho-alpha-D-ribose 1-diphosphate (R00190, EC 2.4.2.7). Catalysed by adenine phosphoribosyltransferase: AWU82_02015.
  Adenosine <=> Adenine. Adenosine + Orthophosphate <=> Adenine + alpha-D-Ribose 1-phosphate (R01561, EC 2.4.2.1). Catalysed by purine-nucleoside/S-methyl-5'-thioadenosine phosphorylase / adenosine deaminase: AWU82_16325; purine/pyrimidine-nucleoside phosphorylase: AWU82_23785.
  Xanthine => Xanthosine 5'-phosphate. Xanthosine 5'-phosphate + Diphosphate <=> Xanthine + 5-Phospho-alpha-D-ribose 1-diphosphate (R02142, EC 2.4.2.22, 2.4.2.8). Catalysed by hypoxanthine phosphoribosyltransferase: AWU82_27760; xanthine phosphoribosyltransferase: AWU82_05380.
  Xanthosine 5'-phosphate => Xanthosine. Xanthosine 5'-phosphate + H2O <=> Xanthosine + Orthophosphate (R02719, EC 3.1.3.5). Catalysed by 5'-nucleotidase: AWU82_24050; 5'/3'-nucleotidase: AWU82_03790.
  Xanthosine <=> Xanthine. Xanthosine + Orthophosphate <=> Xanthine + alpha-D-Ribose 1-phosphate (R02297, EC 2.4.2.1). Catalysed by purine/pyrimidine-nucleoside phosphorylase: AWU82_23785.
  (S)-Allantoin <=> (R)(-)-Allantoin (R03925, EC 5.1.99.3). Catalysed by allantoin racemase: AWU82_01740.
  (S)-Ureidoglycolate <=> Urea + Glyoxylate. (S)-Ureidoglycolate <=> Glyoxylate + Urea (R00776, EC 4.3.2.3). Catalysed by ureidoglycolate lyase: AWU82_01475.
  Urea => HCO3- + Ammonia. Urea + 2 H2O <=> HCO3- + 2 Ammonia (R13420, EC 3.5.1.5). Catalysed by urease subunit alpha: ureC (AWU82_04615); urease subunit beta: AWU82_04620; urease subunit gamma: ureA (AWU82_04635).
  Carbamoyl phosphate => HCO3- + Ammonia. ATP + Ammonia + HCO3- <=> ADP + Carbamoyl phosphate + H2O (R00150, EC 2.7.2.2). Catalysed by carbamate kinase: arcC (AWU82_25935).
  P1,P4-Bis(5'-adenosyl)tetraphosphate => ADP. P1,P4-Bis(5'-adenosyl)tetraphosphate + H2O <=> 2 ADP (R00125, EC 3.6.1.41). Catalysed by bis(5'-nucleosyl)-tetraphosphatase (symmetrical): AWU82_09195.
  ATP => AMP. ATP + H2O <=> AMP + Diphosphate (R00087, EC 3.6.1.9). Catalysed by nucleoside triphosphate diphosphatase: AWU82_25070.
  ATP => 3',5'-Cyclic AMP. ATP <=> 3',5'-Cyclic AMP + Diphosphate (R00089, EC 4.6.1.1). Catalysed by adenylate cyclase, class 1: AWU82_07400.
  3',5'-Cyclic AMP => AMP. 3',5'-Cyclic AMP + H2O <=> AMP (R00191, EC 3.1.4.53). Catalysed by 3',5'-cyclic-AMP phosphodiesterase: AWU82_22325.
  Guanine => GMP. GMP + Diphosphate <=> Guanine + 5-Phospho-alpha-D-ribose 1-diphosphate (R01229, EC 2.4.2.22, 2.4.2.8). Catalysed by hypoxanthine phosphoribosyltransferase: AWU82_27760; xanthine phosphoribosyltransferase: AWU82_05380.
  dGTP => dGMP. dGTP + H2O <=> dGMP + Diphosphate (R01855, EC 3.6.1.-). Catalysed by XTP/dITP diphosphohydrolase: rdgB (AWU82_08225).
  dGMP <=> Deoxyguanosine. dGMP + H2O <=> Deoxyguanosine + Orthophosphate (R01968, EC 3.1.3.5). Catalysed by 5'-nucleotidase: AWU82_24050; 5'/3'-nucleotidase: AWU82_03790.
  dGMP <=> dGDP. ATP + dGMP <=> ADP + dGDP (R02090, EC 2.7.4.8). Catalysed by guanylate kinase: AWU82_07210.
  N6-Succino-2-amino-2'-deoxyadenylate => dZMP. N6-Succino-2-amino-2'-deoxyadenylate <=> dZMP + Fumarate (R12851, EC 4.3.2.2). Catalysed by adenylosuccinate lyase: AWU82_10425.
  dZMP => dZDP. dZMP + ATP <=> dZDP + ADP (R12852, EC 2.7.4.8). Catalysed by guanylate kinase: AWU82_07210.
  dZDP => dZTP. dZDP + ATP <=> dZTP + ADP (R12853, EC 2.7.4.6). Catalysed by nucleoside-diphosphate kinase: AWU82_27115.
  dGTP => Deoxyguanosine. dGTP + H2O <=> Deoxyguanosine + Triphosphate (R01856, EC 3.1.5.1). Catalysed by dGTPase: AWU82_23890.
  GTP => GMP. GTP + H2O <=> GMP + Diphosphate (R00426, EC 3.6.1.9). Catalysed by nucleoside triphosphate diphosphatase: AWU82_25070.
  GTP => Guanosine 3'-diphosphate 5'-triphosphate. ATP + GTP <=> AMP + Guanosine 3'-diphosphate 5'-triphosphate (R00429, EC 2.7.6.5). Catalysed by GTP pyrophosphokinase: AWU82_25075; GTP diphosphokinase / guanosine-3',5'-bis(diphosphate) 3'-diphosphatase: AWU82_07200.
  Guanosine 3'-diphosphate 5'-triphosphate <=> Guanosine 3',5'-bis(diphosphate). Guanosine 3'-diphosphate 5'-triphosphate + H2O <=> Guanosine 3',5'-bis(diphosphate) + Orthophosphate (R03409, EC 3.6.1.11, 3.6.1.40). Catalysed by exopolyphosphatase / guanosine-5'-triphosphate,3'-diphosphate pyrophosphatase: ppx (AWU82_07555).
  Guanosine 3',5'-bis(diphosphate) <=> GDP. Guanosine 3',5'-bis(diphosphate) + H2O <=> GDP + Diphosphate (R00336, EC 3.1.7.2). Catalysed by GTP diphosphokinase / guanosine-3',5'-bis(diphosphate) 3'-diphosphatase: AWU82_07200.
  GTP => 3',5'-Cyclic GMP. GTP <=> 3',5'-Cyclic GMP + Diphosphate (R00434, EC 4.6.1.1). Catalysed by adenylate cyclase, class 1: AWU82_07400.
  IDP <=> ITP. ATP + IDP <=> ADP + ITP (R00722, EC 2.7.4.6). Catalysed by nucleoside-diphosphate kinase: AWU82_27115.
  ITP => IMP. ITP + H2O <=> IMP + Diphosphate (R00720, EC 3.6.1.66). Catalysed by XTP/dITP diphosphohydrolase: rdgB; nucleoside triphosphate diphosphatase: AWU82_25070.
  ADP-ribose => D-Ribose 5-phosphate. ADP-ribose + H2O <=> AMP + D-Ribose 5-phosphate (R01054, EC 3.6.1.13, 3.6.1.-). Catalysed by ADP-ribose diphosphatase: nudF (AWU82_22315); ADP compounds hydrolase: AWU82_21225.
  alpha-D-Ribose 1-phosphate <=> D-Ribose 5-phosphate (R01057, EC 5.4.2.2). Catalysed by phosphoglucomutase: AWU82_13845; phosphomannomutase / phosphoglucomutase: AWU82_07255.
  XTP => Xanthosine 5'-phosphate. XTP + H2O <=> Xanthosine 5'-phosphate + Diphosphate (R02720, EC 3.6.1.66). Catalysed by XTP/dITP diphosphohydrolase: rdgB.
  dIDP <=> dITP. ATP + dIDP <=> ADP + dITP (R03530, EC 2.7.4.6). Catalysed by nucleoside-diphosphate kinase: AWU82_27115.
  dITP => 2'-Deoxyinosine 5'-phosphate. dITP + H2O <=> 2'-Deoxyinosine 5'-phosphate + Diphosphate (R03531, EC 3.6.1.66). Catalysed by XTP/dITP diphosphohydrolase: rdgB.
  3'-AMP => Adenosine. 3'-AMP + H2O <=> Adenosine + Orthophosphate (R01562, EC 3.1.3.6). Catalysed by 5'/3'-nucleotidase: AWU82_03790.
  Guanosine 3'-phosphate => Guanosine. Guanosine 3'-phosphate + H2O <=> Guanosine + Orthophosphate (R02148, EC 3.1.3.6). Catalysed by 5'/3'-nucleotidase: AWU82_03790.
  Sulfate => Adenylyl sulfate. ATP + Sulfate <=> Diphosphate + Adenylyl sulfate (R00529, EC 2.7.7.4). Catalysed by bifunctional enzyme CysN/CysC: AWU82_19475; sulfate adenylyltransferase subunit 2: AWU82_19480.
  Adenylyl sulfate => 3'-Phosphoadenylyl sulfate. ATP + Adenylyl sulfate <=> ADP + 3'-Phosphoadenylyl sulfate (R00509, EC 2.7.1.25). Catalysed by adenylylsulfate kinase: cysC (AWU82_20605); bifunctional enzyme CysN/CysC: AWU82_19475.

Modules complete in this genome
  De novo purine biosynthesis, PRPP + glutamine => IMP (M00048)
  Adenine ribonucleotide biosynthesis, IMP => ADP,ATP (M00049)
  Guanine ribonucleotide biosynthesis, IMP => GDP,GTP (M00050)
  Deoxyribonucleotide biosynthesis, ADP/GDP/CDP/UDP => dATP/dGTP/dCTP/dUTP (M00053)
  PRPP biosynthesis, ribose-5P => PRPP (M00005)
  Guanine ribonucleotide degradation, GMP => Urate (M00959)
  Adenine ribonucleotide degradation, AMP => Urate (M00958)
